L-Threonine Degradation to Methylglyoxal (SMP0488642)

Organism: Helicobacter bilis ATCC 43879
Category: Metabolite Pathway / Metabolic
Propagated by homology from SMP0002118

Summary
L-threonine is degrade into methylglyoxal (pyruvaldehyde) by first reacting with a NDA dependent threonine dehydrogenase resulting in the release of a hydrogen ion, an NADH and a 2-amino-3-oxobutanoate. The latter compound reacts spontaneously with a hydrogen ion resulting in the release of a carbon dioxide and a aminoacetone. The aminoacetone in turn reacts with an oxygen and a water molecule through an aminoacetone oxidase resulting in the release of a hydrogen peroxide, ammonium and a methylglyoxal which can then be incorporated in the methylglyoxal degradation pathways.

Proteins
Reductase

Genes in the diagram
HRAG_01161, HRAG_01484

Compounds and other labels in the diagram
Aminoacetone; Ammonium; Carbon dioxide; Copper; Hydrogen Ion; Hydrogen peroxide; L-2-Amino-3-oxobutanoic acid; L-Threonine; NAD; NADH; NAD  H+; Oxygen; Protein; Pyruvaldehyde; Topaquinone; Water; Zinc (II) ion

Reactions among these elements
1. L-2-Amino-3-oxobutanoic acid + Hydrogen Ion => Carbon dioxide + Aminoacetone